A KEGG organism pathway
Organism: Pusillibacter faecalis (Prokaryotes > Bacteria > Clostridia > Pusillibacter)
Projected from a reference pathway through KEGG orthologs, so not all of it need apply to this organism.

[Reaction sequence 1]
Step 1: D-Fructose 6-phosphate => D-Glucosamine 6-phosphate. L-Glutamine + D-Fructose 6-phosphate <=> L-Glutamate + D-Glucosamine 6-phosphate (R00768, EC 2.6.1.16). Catalysed by glutamine---fructose-6-phosphate transaminase (isomerizing): glmS (MM59RIKEN_32680).
Step 2: D-Glucosamine 6-phosphate <=> alpha-D-Glucosamine 1-phosphate. alpha-D-Glucosamine 1-phosphate <=> D-Glucosamine 6-phosphate (R02060, EC 5.4.2.10). Catalysed by phosphoglucosamine mutase: glmM (MM59RIKEN_30560).
Step 3: alpha-D-Glucosamine 1-phosphate => N-Acetyl-alpha-D-glucosamine 1-phosphate. Acetyl-CoA + alpha-D-Glucosamine 1-phosphate <=> CoA + N-Acetyl-alpha-D-glucosamine 1-phosphate (R05332, EC 2.3.1.157). Catalysed by bifunctional UDP-N-acetylglucosamine pyrophosphorylase / glucosamine-1-phosphate N-acetyltransferase: MM59RIKEN_23870.
Step 4: N-Acetyl-alpha-D-glucosamine 1-phosphate => UDP-N-acetyl-alpha-D-glucosamine. UTP + N-Acetyl-alpha-D-glucosamine 1-phosphate <=> Diphosphate + UDP-N-acetyl-alpha-D-glucosamine (R00416, EC 2.7.7.23). Catalysed by bifunctional UDP-N-acetylglucosamine pyrophosphorylase / glucosamine-1-phosphate N-acetyltransferase: MM59RIKEN_23870.
Step 5: UDP-N-acetyl-alpha-D-glucosamine => UDP-N-acetyl-3-(1-carboxyvinyl)-D-glucosamine. Phosphoenolpyruvate + UDP-N-acetyl-alpha-D-glucosamine <=> UDP-N-acetyl-3-(1-carboxyvinyl)-D-glucosamine + Orthophosphate (R00660, EC 2.5.1.7). Catalysed by UDP-N-acetylglucosamine 1-carboxyvinyltransferase: murAB (MM59RIKEN_02620), MM59RIKEN_03990.
Step 6: UDP-N-acetyl-3-(1-carboxyvinyl)-D-glucosamine => UDP-N-acetylmuramate. UDP-N-acetylmuramate + NAD+ <=> UDP-N-acetyl-3-(1-carboxyvinyl)-D-glucosamine + NADH + H+ (R03191, EC 1.3.1.98). Catalysed by UDP-N-acetylmuramate dehydrogenase: murB (MM59RIKEN_00500). Alternatively: UDP-N-acetylmuramate + NADP+ <=> UDP-N-acetyl-3-(1-carboxyvinyl)-D-glucosamine + NADPH + H+ (R03192, EC 1.3.1.98). Catalysed by UDP-N-acetylmuramate dehydrogenase: murB.

[Reaction sequence 2]
Step 1: alpha-D-Galactose => alpha-D-Galactose 1-phosphate. ATP + alpha-D-Galactose <=> ADP + alpha-D-Galactose 1-phosphate (R01092, EC 2.7.1.6). Catalysed by galactokinase: galK (MM59RIKEN_08960).
Step 2: alpha-D-Galactose 1-phosphate <=> UDP-alpha-D-galactose. UDP-glucose + alpha-D-Galactose 1-phosphate <=> D-Glucose 1-phosphate + UDP-alpha-D-galactose (R00955, EC 2.7.7.12). Catalysed by UDPglucose--hexose-1-phosphate uridylyltransferase: galT (MM59RIKEN_08970).

[Reaction sequence 3 (genes listed for only part of it)]
Step 1: alpha-D-Glucose => alpha-D-Glucose 6-phosphate. ATP + alpha-D-Glucose <=> ADP + alpha-D-Glucose 6-phosphate (R01786, EC 2.7.1.2). Catalysed by glucokinase: glkA (MM59RIKEN_00510).
Step 2: alpha-D-Glucose 6-phosphate <=> D-Glucose 1-phosphate. D-Glucose 1-phosphate <=> alpha-D-Glucose 6-phosphate (R00959, EC 5.4.2.2). Catalysed by phosphoglucomutase: pgm2 (MM59RIKEN_02660).
Step 3: D-Glucose 1-phosphate <=> UDP-glucose. Reaction R00289. No gene is listed for this step.

[Further reactions]
  UDP-glucose <=> UDP-alpha-D-galactose (R00291, EC 5.1.3.2). Catalysed by UDP-glucose 4-epimerase: galE (MM59RIKEN_23930).
  UDP-N-acetyl-alpha-D-glucosamine <=> UDP-N-acetyl-D-mannosamine (R00420, EC 5.1.3.14). Catalysed by UDP-N-acetylglucosamine 2-epimerase (non-hydrolysing): MM59RIKEN_33450.
  Chitin => N-Acetyl-D-glucosamine. Chitin + H2O <=> N-Acetyl-D-glucosamine + Chitin (R01206, EC 3.2.1.14). Catalysed by chitinase: MM59RIKEN_10160.
  Chitin => Chitobiose. Chitin + H2O <=> Chitobiose + Chitin (R02334, EC 3.2.1.14). Catalysed by chitinase: MM59RIKEN_10160.
  Chitobiose => N-Acetyl-D-glucosamine. Chitobiose + H2O <=> 2 N-Acetyl-D-glucosamine (R00022, EC 3.2.1.52). Catalysed by beta-N-acetylhexosaminidase: MM59RIKEN_14510.
  alpha-D-Glucose 6-phosphate <=> beta-D-Fructose 6-phosphate (R02740, EC 5.3.1.9). Catalysed by glucose-6-phosphate isomerase: pgi (MM59RIKEN_17050).
  alpha-D-Glucose 6-phosphate <=> D-Fructose 6-phosphate (R13199, EC 5.3.1.9). Catalysed by glucose-6-phosphate isomerase: pgi.
  D-Glucose 1-phosphate <=> ADP-glucose. ATP + D-Glucose 1-phosphate <=> Diphosphate + ADP-glucose (R00948, EC 2.7.7.27). Catalysed by glucose-1-phosphate adenylyltransferase: glgC (MM59RIKEN_17890), MM59RIKEN_17900.

The pathway described above: Amino sugar and nucleotide sugar metabolism - Pusillibacter faecalis
KEGG pathway pfaa00520
Class: Metabolism > Glycan biosynthesis and metabolism

[Modules complete in this genome]
  UDP-Gal biosynthesis, Gal => UDP-Gal (M00554)
  UDP-GlcNAc biosynthesis, prokaryotes, Fru-6P => UDP-GlcNAc (M00909)
  UDP-MurNAc biosynthesis, Fru-6P => UDP-MurNAc (M00995)
